Phospholipid metabolism in Rhizobium giardinii

Class: Lipid metabolism. Proteins placed by automatic annotation (unreviewed entries).

Member: acyl phosphate:glycerol-3-phosphate acyltransferase (EC 2.3.1.275). Genes: plsY (GGD55_005024, A0A7W8XAI8)
  an acyl phosphate + sn-glycerol 3-phosphate = a 1-acyl-sn-glycero-3-phosphate + phosphate [RHEA:34075]
Member: phosphate acyltransferase (EC 2.3.1.274). Genes: plsX (GGD55_005121, A0A7W8UFE6)
  a fatty acyl-[ACP] + phosphate = an acyl phosphate + holo-[ACP] [RHEA:42292]
